Alanine and Aspartate Metabolism in Salinivirga cyanobacteriivorans L21 Spi D4
Subsystem of EMBL GEMs Salinivirga cyanobacteriivorans L21 Spi D4, a genome-scale metabolic model of Salinivirga cyanobacteriivorans L21 Spi D4. It holds 8 reactions and 17 genes.
The model file names no subsystems; reactions are grouped by the subsystem or pathway that their identifiers have in BiGG, VMH, KEGG or MetaCyc, so a group may be only a fragment of its pathway.

1. Alanine racemase (ALAR), EC 5.1.1.1
   L-Alanine <-> D-Alanine  (cytosol)
   Genes: WP_057951627.1 or WP_057952270.1 or WP_057953650.1

2. D-Amino acid dehydrogenase (DAAD), EC 1.4.99.1
   D-Alanine + FAD + H2O -> FADH2 + Ammonium + Pyruvate  (cytosol)
   Genes: WP_057952122.1

3. L-alanine transaminase (ALATA_L), EC 2.6.1.2
   2-Oxoglutarate + L-Alanine <-> L-Glutamate + Pyruvate  (cytosol)
   Genes: WP_057951734.1 or WP_057952601.1

4. Aspartate transaminase (ASPTA), EC 2.6.1.1
   2-Oxoglutarate + L-Aspartate <-> L-Glutamate + Oxaloacetate  (cytosol)
   Genes: WP_057951616.1 or WP_057951734.1 or WP_057952578.1 or WP_057952601.1 or WP_057953076.1 or WP_057953747.1

5. L-asparaginase (ASNNpp), EC 3.5.1.38
   L-Asparagine + H2O -> L-Aspartate + Ammonium  (periplasm)
   Genes: WP_057952664.1

6. L-asparaginase (ASNN), EC 3.5.1.38
   L-Asparagine + H2O -> L-Aspartate + Ammonium  (cytosol)
   Genes: WP_057951741.1 or WP_057952664.1 or WP_057952959.1

7. Asparagine synthase (glutamine-hydrolysing) (ASNS1), EC 6.3.5.4
   L-Aspartate + ATP + L-Glutamine + H2O -> AMP + L-Asparagine + L-Glutamate + H+ + Diphosphate  (cytosol)
   Genes: WP_057952450.1 or WP_057952579.1

8. L-aspartase (ASPT), EC 4.3.1.1
   L-Aspartate -> Fumarate + Ammonium  (cytosol)
   Genes: WP_057954056.1 or WP_081421539.1